MapMan bin: Solute transport > carrier-mediated transport > MFS superfamily > OCT family > organic cation transporter (OCT)
Species: Chenopodium quinoa
Database: MapMan bin assignment (PLAZA 5.0)
Identifier: 24.2.2.3.2
Parent bin: Solute transport > carrier-mediated transport > MFS superfamily > OCT family

Genes assigned to this bin (17):
AUR62017654, AUR62015184, LOC110737811, LOC110732730, AUR62037981, LOC110737813, LOC110688797, LOC110704602, LOC110693158, AUR62034194, AUR62015195, AUR62017657, AUR62041145, AUR62014971, AUR62019711, LOC110693157, LOC110734023
